One subsystem of AGORA2 Fusobacterium nucleatum subsp polymorphum ATCC 10953, a genome-scale metabolic model of Fusobacterium nucleatum subsp polymorphum ATCC 10953, version 2.01: 8 reactions and 8 genes.

1. Acetyl Coenzyme A C-Acetyltransferase, EC 2.3.1.9
   2 Acetyl-CoA ⇌ Acetoacetyl-CoA + CoA  (cytosol)
   Genes: (AT688_RS08880 or FNP_RS01410) or FNP_RS01410
   Rhea 21039; KEGG R00238; MetaNetX MNXR95194

2. 5-(2-Formylethyl)-4,6-dihydroxypicolinate: NADP+ Oxidoreductase
   5-(beta-Formylethyl)-4,6-dihydroxypicolinate + H2O + NADP+ ⇌ 5-(beta-Carboxyethyl)-4,6-dihydroxypicolinate + 2 H+ + NADPH  (cytosol)
   Genes: FNP_RS03080 or WP_032836198.1

3. 5-(2-Formylethyl)-4,6-dihydroxypicolinate: NAD+ Oxidoreductase
   5-(beta-Formylethyl)-4,6-dihydroxypicolinate + H2O + NAD+ ⇌ 5-(beta-Carboxyethyl)-4,6-dihydroxypicolinate + 2 H+ + NADH  (cytosol)
   Genes: WP_032836198.1 or FNP_RS03080

4. Picolinic Acid Decarboxylase, EC 4.1.1.45
   cis,cis-2-amino-3-(3-oxoprop-1-enyl)but-2-enedioate + H+ → 2-aminomuconate 6-semialdehyde(1-) + CO2  (cytosol)
   Genes: pckA
   Rhea 16560; KEGG R04323; MetaNetX MNXR102410

5. tryptophan synthase (indoleglycerol phosphate), EC 4.2.1.20
   C-(3-Indolyl)-glycerol 3-phosphate + L-serine → Glyceraldehyde 3-phosphate + H2O + L-tryptophan  (cytosol)
   Genes: 393480.8.2331_11.peg
   MetaNetX MNXR7565

6. (1S,2R)-1-C-(indol-3-yl)glycerol 3-phosphate, EC 4.2.1.20
   C-(3-Indolyl)-glycerol 3-phosphate ⇌ Glyceraldehyde 3-phosphate + Indole  (cytosol)
   Genes: (FNP_RS07975 and unknown gene) or FNP_RS01575
   MetaNetX MNXR9546

7. tryptophan synthase (indole), EC 4.2.1.122, 4.2.1.20
   Indole + L-serine → H2O + L-tryptophan  (cytosol)
   Genes: (unknown gene and FNP_RS07975) or FNP_RS01575

8. Tryptophanase (L-tryptophan) irreversible
   H2O + L-tryptophan → Indole + Ammonium + Pyruvate  (cytosol)

Subsystem: Tryptophan metabolism